Disease: torsion dystonia 7
Species: Mus musculus
Database: Rat Genome Database disease ontology annotations
Description: A focal dystonia that is characterized by predominantly cervical dystonia that has material basis in autosomal dominant inheritance of variation in the chromosome region 18p.
Identifier: DOID:0090040
Synonyms: DYT7; primary adult-onset torsion dystonia; primary cervical dystonia; torsion dystonia, focal adult-onset
Parent terms: is a autosomal dominant disease; is a focal dystonia
Evidence codes: ISO sequence orthology

Genes annotated directly (1):
- Ciz1 (CDKN1A interacting zinc finger protein 1): ISO from CTD PMID:22447717
